Organism: Trochodendron aralioides
Source: MapMan bin assignment (PLAZA 5.0)

Endoribonuclease (10):
TAR362G1333, TAR362G0663, TAR629G1969, TAR371G0311, TAR365G0714, TAR374G1402, TAR636G3378, TAR636G1725, TAR633G1208, TAR633G2797

Regulatory factor (13):
TAR369G0319 TAR369G1083 TAR623G1056 TAR383G0958 TAR633G0915 TAR633G1090 TAR626G1096 TAR623G0578 TAR623G0976 TAR636G1809 TAR629G0440 TAR624G0702 TAR636G3124

Regulatory factor (6):
TAR626G0364, TAR636G0027, TAR383G0995, TAR624G1059, TAR468G0012, TAR636G0631

Regulatory factor (9):
TAR376G0108, TAR376G0542, TAR381G1672, TAR625G0770, TAR626G0391, TAR627G0058, TAR628G1719, TAR629G1691, TAR636G2461

Ribonuclease (1):
TAR622G1219

MapMan bin: RNA processing > mRNA sequestration
Identifier: 16.8
Parent bin: RNA processing
Child terms with annotated genes: RNA processing > mRNA sequestration > mRNA endoribonuclease (G3BP) (10); RNA processing > mRNA sequestration > mRNA-binding regulatory factor (TZF) (13); RNA processing > mRNA sequestration > mRNA-binding regulatory factor (UBP1) (6); RNA processing > mRNA sequestration > mRNA-binding regulatory factor (RBP45/47) (9); RNA processing > mRNA sequestration > ribonuclease (TSN) (1)
